Glycerolipid metabolism - Thermogutta terrifontis
KEGG pathway ttf00561
Organism: Thermogutta terrifontis (Prokaryotes > Bacteria > Planctomycetota > Thermogutta)
Projected from a reference pathway through KEGG orthologs, so not all of it need apply to this organism.
Class: Metabolism > Lipid metabolism

Reactions:
- 1-Acyl-sn-glycerol 3-phosphate => Phosphatidate. Phosphatidate + CoA <=> 1-Acyl-sn-glycerol 3-phosphate + Acyl-CoA (R02241, EC 2.3.1.51). Catalysed by 1-acyl-sn-glycerol-3-phosphate acyltransferase: THTE_3955.
- Digalactosyl-diacylglycerol => 1,2-Diacyl-3-beta-D-galactosyl-sn-glycerol. Digalactosyl-diacylglycerol + H2O <=> 1,2-Diacyl-3-beta-D-galactosyl-sn-glycerol + D-Galactose (R04470, EC 3.2.1.22). Catalysed by alpha-galactosidase: THTE_1560, THTE_2109.
- D-Glycerate => 2-Phospho-D-glycerate. D-Glycerate + ATP <=> 2-Phospho-D-glycerate + ADP (R08572, EC 2.7.1.165). Catalysed by glycerate 2-kinase: THTE_3735.
